Protein lipoylation via endogenous pathway in Amazona collaria

Class: Protein modification. Proteins placed by automatic annotation (unreviewed entries).

Sub-pathway: protein N(6)-(lipoyl)lysine from octanoyl-[acyl-carrier-protein]
Step 2 of 2: lipoyl synthase (EC 2.8.1.8). Genes: LIAS (A0A8B9EYM8)
  [[Fe-S] cluster scaffold protein carrying a second [4Fe-4S](2+) cluster] + N(6)-octanoyl-L-lysyl-[protein] + 2 oxidized [2Fe-2S]-[ferredoxin] + 2 S-adenosyl-L-methionine + 4 H(+) = [[Fe-S] cluster scaffold protein] + N(6)-[(R)-dihydrolipoyl]-L-lysyl-[protein] + 4 Fe(3+) + 2 hydrogen sulfide + 2 5'-deoxyadenosine + 2 L-methionine + 2 reduced [2Fe-2S]-[ferredoxin] [RHEA:16585]
